Na+-translocating Fd:NADH oxidoreductase in Novisyntrophococcus fermenticellae JN500902

Genome GCF_018866245.1 (Clostridia); 6 of 6 orthologous groups present.

- RnfA, Na+-translocating ferredoxin:NAD+ oxidoreductase RNF, RnfA subunit (COG4657; EC 7.2.1.2): KNL20_RS06940 (WP_230399867.1, 191 aa)
  2 reduced [2Fe-2S]-[ferredoxin] + Na(+)(in) + NAD(+) + H(+) = 2 oxidized [2Fe-2S]-[ferredoxin] + Na(+)(out) + NADH
- RnfB, Na+-translocating ferredoxin:NAD+ oxidoreductase RNF, RnfB subunit (COG2878; EC 7.2.1.2): KNL20_RS06945 (WP_230399868.1, 268 aa)
  2 reduced [2Fe-2S]-[ferredoxin] + Na(+)(in) + NAD(+) + H(+) = 2 oxidized [2Fe-2S]-[ferredoxin] + Na(+)(out) + NADH
- RnfC, Na+-translocating ferredoxin:NAD+ oxidoreductase  RNF, RnfC subunit (COG4656; EC 7.2.1.2): KNL20_RS06920 (WP_230399864.1, 440 aa), KNL20_RS13005 (WP_230398159.1, 449 aa)
  2 reduced [2Fe-2S]-[ferredoxin] + Na(+)(in) + NAD(+) + H(+) = 2 oxidized [2Fe-2S]-[ferredoxin] + Na(+)(out) + NADH
- RnfD, Na+-translocating ferredoxin:NAD+ oxidoreductase  RNF, RnfD subunit (COG4658; EC 7.2.1.2): KNL20_RS06925 (WP_230399865.1, 331 aa)
  2 reduced [2Fe-2S]-[ferredoxin] + Na(+)(in) + NAD(+) + H(+) = 2 oxidized [2Fe-2S]-[ferredoxin] + Na(+)(out) + NADH
- RnfE, Na+-translocating ferredoxin:NAD+ oxidoreductase  RNF, RnfE subunit (COG4660; EC 7.2.1.2): KNL20_RS06935 (WP_230400060.1, 230 aa)
  2 reduced [2Fe-2S]-[ferredoxin] + Na(+)(in) + NAD(+) + H(+) = 2 oxidized [2Fe-2S]-[ferredoxin] + Na(+)(out) + NADH
- RnfG, Na+-translocating ferredoxin:NAD+ oxidoreductase RNF, RnfG subunit (COG4659; EC 7.2.1.2): KNL20_RS06930 (WP_230399866.1, 205 aa)
  2 reduced [2Fe-2S]-[ferredoxin] + Na(+)(in) + NAD(+) + H(+) = 2 oxidized [2Fe-2S]-[ferredoxin] + Na(+)(out) + NADH
